Pathway: Amino sugar and nucleotide sugar metabolism - Oceanobacillus sp. 143
KEGG pathway ocb00520
Organism: Oceanobacillus sp. 143 (Prokaryotes > Bacteria > Bacillati > Bacillota)
Genes are placed on KEGG's reference pathway by orthology. The organism may not use every step.
Class: Metabolism > Glycan biosynthesis and metabolism

## UDP-MurNAc biosynthesis, Fru-6P => UDP-MurNAc (module M00995, complete in this genome)
1. D-Fructose 6-phosphate => D-Glucosamine 6-phosphate. L-Glutamine + D-Fructose 6-phosphate <=> L-Glutamate + D-Glucosamine 6-phosphate (R00768, EC 2.6.1.16). Catalysed by glutamine---fructose-6-phosphate transaminase (isomerizing): glmS (CV093_01340).
2. D-Glucosamine 6-phosphate <=> alpha-D-Glucosamine 1-phosphate. alpha-D-Glucosamine 1-phosphate <=> D-Glucosamine 6-phosphate (R02060, EC 5.4.2.10). Catalysed by phosphoglucosamine mutase: CV093_01280.
3. alpha-D-Glucosamine 1-phosphate => N-Acetyl-alpha-D-glucosamine 1-phosphate. Acetyl-CoA + alpha-D-Glucosamine 1-phosphate <=> CoA + N-Acetyl-alpha-D-glucosamine 1-phosphate (R05332, EC 2.3.1.157). Catalysed by bifunctional UDP-N-acetylglucosamine pyrophosphorylase / glucosamine-1-phosphate N-acetyltransferase: glmU (CV093_00290).
4. N-Acetyl-alpha-D-glucosamine 1-phosphate => UDP-N-acetyl-alpha-D-glucosamine. UTP + N-Acetyl-alpha-D-glucosamine 1-phosphate <=> Diphosphate + UDP-N-acetyl-alpha-D-glucosamine (R00416, EC 2.7.7.23). Catalysed by bifunctional UDP-N-acetylglucosamine pyrophosphorylase / glucosamine-1-phosphate N-acetyltransferase: glmU.
5. UDP-N-acetyl-alpha-D-glucosamine => UDP-N-acetyl-3-(1-carboxyvinyl)-D-glucosamine. Phosphoenolpyruvate + UDP-N-acetyl-alpha-D-glucosamine <=> UDP-N-acetyl-3-(1-carboxyvinyl)-D-glucosamine + Orthophosphate (R00660, EC 2.5.1.7). Catalysed by UDP-N-acetylglucosamine 1-carboxyvinyltransferase: murA (CV093_18915), CV093_19075.
6. UDP-N-acetyl-3-(1-carboxyvinyl)-D-glucosamine => UDP-N-acetylmuramate. UDP-N-acetylmuramate + NAD+ <=> UDP-N-acetyl-3-(1-carboxyvinyl)-D-glucosamine + NADH + H+ (R03191, EC 1.3.1.98). Catalysed by UDP-N-acetylmuramate dehydrogenase: murB (CV093_02865). Alternatively: UDP-N-acetylmuramate + NADP+ <=> UDP-N-acetyl-3-(1-carboxyvinyl)-D-glucosamine + NADPH + H+ (R03192, EC 1.3.1.98). Catalysed by UDP-N-acetylmuramate dehydrogenase: murB.

## UDP-Glc biosynthesis, Glc => UDP-Glc (module M00549, partly present)
1. alpha-D-Glucose => alpha-D-Glucose 6-phosphate. ATP + alpha-D-Glucose <=> ADP + alpha-D-Glucose 6-phosphate (R01786, EC 2.7.1.2). Catalysed by glucokinase: CV093_17820.
2. alpha-D-Glucose 6-phosphate <=> D-Glucose 1-phosphate. Reaction R00959. No gene is listed for this step.
3. D-Glucose 1-phosphate <=> UDP-glucose. UTP + D-Glucose 1-phosphate <=> Diphosphate + UDP-glucose (R00289, EC 2.7.7.9). Catalysed by UTP--glucose-1-phosphate uridylyltransferase: galU (CV093_16400).

## Further reactions
  D-Fructose 6-phosphate <=> D-Mannose 6-phosphate. D-Mannose 6-phosphate <=> D-Fructose 6-phosphate (R00772, EC 5.3.1.8). Catalysed by mannose-6-phosphate isomerase: manA (CV093_18115).
  alpha-D-Galactose => alpha-D-Galactose 1-phosphate. ATP + alpha-D-Galactose <=> ADP + alpha-D-Galactose 1-phosphate (R01092, EC 2.7.1.6). Catalysed by galactokinase: CV093_18195.
  UDP-glucose <=> UDP-alpha-D-galactose (R00291, EC 5.1.3.2). Catalysed by UDP-glucose 4-epimerase: galE (CV093_18200).
  D-Glucosamine 6-phosphate => D-Fructose 6-phosphate. D-Glucosamine 6-phosphate + H2O <=> D-Fructose 6-phosphate + Ammonia (R00765, EC 3.5.99.6). Catalysed by glucosamine-6-phosphate deaminase: nagB (CV093_18320).
  N-Acetyl-D-mannosamine 6-phosphate <=> N-Acetyl-D-glucosamine 6-phosphate. N-Acetyl-D-glucosamine 6-phosphate <=> N-Acetyl-D-mannosamine 6-phosphate (R02087, EC 5.1.3.9). Catalysed by N-acylglucosamine-6-phosphate 2-epimerase: CV093_18330.
  N-Acetyl-D-glucosamine 6-phosphate => D-Glucosamine 6-phosphate. N-Acetyl-D-glucosamine 6-phosphate + H2O <=> D-Glucosamine 6-phosphate + Acetate (R02059, EC 3.5.1.25). Catalysed by N-acetylglucosamine-6-phosphate deacetylase: nagA (CV093_18325).
  N-Acetyl-D-glucosamine => N-Acetyl-D-glucosamine 6-phosphate. Protein N(pi)-phospho-L-histidine + N-Acetyl-D-glucosamine <=> Protein histidine + N-Acetyl-D-glucosamine 6-phosphate (R05199, EC 2.7.1.193). Catalysed by sugar PTS system EIIA component: CV093_06755.
  Chitobiose => N-Acetyl-D-glucosamine. Chitobiose + H2O <=> 2 N-Acetyl-D-glucosamine (R00022, EC 3.2.1.52). Catalysed by beta-N-acetylhexosaminidase: nagZ (CV093_02585), CV093_15335.
  N-Acetylmuramic acid 6-phosphate <=> N-Acetyl-D-glucosamine 6-phosphate. (R)-Lactate + N-Acetyl-D-glucosamine 6-phosphate <=> N-Acetylmuramic acid 6-phosphate + H2O (R08555, EC 4.2.1.126). Catalysed by N-acetylmuramic acid 6-phosphate etherase: murQ (CV093_15360).
  N-Acetylmuramate => N-Acetylmuramic acid 6-phosphate. N-Acetylmuramate + Protein N(pi)-phospho-L-histidine <=> N-Acetylmuramic acid 6-phosphate + Protein histidine (R08559, EC 2.7.1.192). Catalysed by sugar PTS system EIIA component: CV093_06755.
  D-Glucose 1-phosphate <=> ADP-glucose. ATP + D-Glucose 1-phosphate <=> Diphosphate + ADP-glucose (R00948, EC 2.7.7.27). Catalysed by glucose-1-phosphate adenylyltransferase: CV093_01880, glgD (CV093_01885).
  UDP-glucose => UDP-6-sulfoquinovose. UDP-glucose + Sulfite <=> UDP-6-sulfoquinovose + H2O (R05775, EC 3.13.1.1). Catalysed by UDP-sulfoquinovose synthase: CV093_10925.
  D-Fructose => D-Fructose 6-phosphate. ATP + D-Fructose <=> ADP + D-Fructose 6-phosphate (R00760, EC 2.7.1.4). Catalysed by fructokinase: CV093_02260, CV093_18120.
  D-Glucose => alpha-D-Glucose 6-phosphate. Protein N(pi)-phospho-L-histidine + D-Glucose <=> Protein histidine + alpha-D-Glucose 6-phosphate (R02738, EC 2.7.1.199). Catalysed by sugar PTS system EIIA component: CV093_06755.

## Modules complete in this genome
  UDP-GlcNAc biosynthesis, prokaryotes, Fru-6P => UDP-GlcNAc (M00909)
  UDP-MurNAc biosynthesis, Fru-6P => UDP-MurNAc (M00995)
